Galactose metabolism in Flavobacterium stagni

Class: Carbohydrate metabolism. Proteins placed by automatic annotation (unreviewed entries).

Member: UDP-glucose--hexose-1-phosphate uridylyltransferase (EC 2.7.7.12). Genes: EQG61_00340 (A0A4Q1KAI2)
  alpha-D-galactose 1-phosphate + UDP-alpha-D-glucose = alpha-D-glucose 1-phosphate + UDP-alpha-D-galactose [RHEA:13989]
Member: UDP-glucose 4-epimerase (EC 5.1.3.2). Genes: galE (EQG61_00760, A0A4Q1KAR3)
  UDP-alpha-D-glucose = UDP-alpha-D-galactose [RHEA:22168]
